Tyrosine metabolism - Rubellicoccus peritrichatus
KEGG pathway puo00350
Organism: Rubellicoccus peritrichatus (Prokaryotes > Bacteria > Verrucomicrobiota > Rubellicoccus)
Genes are placed on KEGG's reference pathway by orthology. The organism may not use every step.
Class: Metabolism > Amino acid metabolism

Reactions:
* L-Tyrosine <=> 3-(4-Hydroxyphenyl)pyruvate. L-Tyrosine + 2-Oxoglutarate <=> 3-(4-Hydroxyphenyl)pyruvate + L-Glutamate (R00734, EC 2.6.1.1, 2.6.1.9). Catalysed by aspartate aminotransferase: RZN69_09750; histidinol-phosphate aminotransferase: hisC (RZN69_10490), hisC (RZN69_22035).
* 3-(4-Hydroxyphenyl)pyruvate <=> 2-Hydroxy-3-(4-hydroxyphenyl)propenoate (R03342, EC 5.3.2.1). Catalysed by phenylpyruvate tautomerase: RZN69_08320.
* Succinate semialdehyde => Succinate. Succinate semialdehyde + NAD+ + H2O <=> Succinate + NADH + H+ (R00713, EC 1.2.1.16). Catalysed by succinate-semialdehyde dehydrogenase / glutarate-semialdehyde dehydrogenase: RZN69_15250.
* Succinate semialdehyde => Succinate. Succinate semialdehyde + NADP+ + H2O <=> Succinate + NADPH + H+ (R00714, EC 1.2.1.16, 1.2.1.79). Catalysed by succinate-semialdehyde dehydrogenase / glutarate-semialdehyde dehydrogenase: RZN69_15250.
